NAD Metabolism in Paenibacillus herberti R33
Subsystem of EMBL GEMs Paenibacillus herberti R33, a genome-scale metabolic model of Paenibacillus herberti R33. It holds 4 reactions and 3 genes.
The model file names no subsystems; reactions are grouped by the subsystem or pathway that their identifiers have in BiGG, VMH, KEGG or MetaCyc, so a group may be only a fragment of its pathway.

- H2O + NMN => Phosphate + N Ribosylnicotinamide C11H15N2O5 in the cytosol. Nicotinamide ribonucleotide phosphohydrolase (EC 3.1.3.5), encoded by WP_089524480.1.
- Phosphate + N Ribosylnicotinamide C11H15N2O5 <=> H+ + Nicotinamide + Alpha-D-Ribose 1-phosphate in the cytosol. Purine nucleoside phosphorylase (EC 2.4.2.1), encoded by WP_089523258.1 or WP_089523795.1.
- H+ + Nicotinate + Alpha-D-Ribose 1-phosphate => Phosphate + Nicotinate D-ribonucleoside in the cytosol. Nucleotide phosphatase (EC 2.4.2.1), no gene assigned.
- ATP + Nicotinate D-ribonucleoside => ADP + H+ + Nicotinate D-ribonucleotide in the cytosol. Nicotinate D-ribonucleotide synthase (ATP) (EC 2.7.1.173), encoded by WP_089524480.1.